Organism: Panicum hallii
Source: MapMan bin assignment (PLAZA 5.0)

Genes assigned to this bin (2):
- Pahal.6G095700
- Pahal.8G207000

MapMan bin: RNA biosynthesis > RNA polymerase III-dependent transcription > TFIIIb transcription factor complex > component BRF1
Identifier: 15.4.3.1
Parent bin: RNA biosynthesis > RNA polymerase III-dependent transcription > TFIIIb transcription factor complex
